Organism: Streptomyces himastatinicus ATCC 53653. Proteins placed by automatic annotation (unreviewed entries).

Member: coproporphyrinogen III oxidase (coproporphyrin-forming) (EC 1.3.3.15). Genes: SSOG_02313 (D9W894)
  coproporphyrinogen III + 3 O2 = coproporphyrin III + 3 H2O2 [RHEA:43436]
Member: coproporphyrin ferrochelatase (EC 4.99.1.9). Genes: cpfC (SSOG_02434, D9W9Q6)
  Fe-coproporphyrin III + 2 H(+) = coproporphyrin III + Fe(2+) [RHEA:49572]

Pathway: protoheme biosynthesis (porphyrin-containing compound metabolism) in Streptomyces himastatinicus ATCC 53653.
